Organism: Ictidomys tridecemlineatus
Source: Rat Genome Database Pathway Ontology annotations
Evidence codes: ISO sequence orthology

Genes annotated directly: ISO from SMPDB (4):
- Slc28a1 (solute carrier family 28 member 1)
- Tymp (thymidine phosphorylase)
- Tyms (thymidylate synthetase)
- Cda (cytidine deaminase)

Pathway: capecitabine pharmacodynamics pathway
The pathway of capecitabine-target interaction and of the biochemical or physiological responses to drug. Capecitabine  is used in the treatment of numerous cancers. Genetic variations can cause differences in the response of the organism to the drug.
Identifier: PW:0002133
Parent terms: is a capecitabine drug pathway
